Pathway: Exopolysaccharide biosynthesis - Brevundimonas albigilva
KEGG pathway balb00543
Organism: Brevundimonas albigilva (Prokaryotes > Bacteria > Alphaproteobacteria > Brevundimonas)
Projected from a reference pathway through KEGG orthologs, so not all of it need apply to this organism.
Class: Metabolism > Glycan biosynthesis and metabolism

Extracellular polysaccharides or exopolysaccharides (EPS) are diverse macromolecules synthesized by microorganisms and secreted into the surrounding environment. Major parts of biofilms for bacterial communities are formed by exopolysaccharides, such as colonic acid, alginate, Psl polysaccharide, poly-N-acetyl-glucosamine and vibrio polysaccharide. Other examples of EPSs include amylovoran and stewartan in plant-pathogenic bacteria, as well as industrially used xanthan.

Genes:
  M8231_05960: exopolysaccharide biosynthesis polyprenyl glycosylphosphotransferase [K20997]
  cysE (M8231_05775): serine O-acetyltransferase [K00640; EC 2.3.1.30]
